Organism: Marchantia polymorpha
Source: MapMan bin assignment (MapMan store resource 538)

Genes assigned to this bin (1):
- mapoly0056s0069

MapMan bin: DNA damage response > base excision repair (BER) > DNA phosphatase (ZDP)
Identifier: 14.5.6
Parent bin: DNA damage response > base excision repair (BER)
